Lipopolysaccharide biosynthesis in Paenirhodobacter huangdaonensis

Class: Bacterial outer membrane biogenesis. Proteins placed by automatic annotation (unreviewed entries).

Member: 3-deoxy-8-phosphooctulonate synthase (EC 2.5.1.55). Genes: kdsA (EOW66_08275, A0A443LTZ5)
  D-arabinose 5-phosphate + phosphoenolpyruvate + H2O = 3-deoxy-alpha-D-manno-2-octulosonate-8-phosphate + phosphate [RHEA:14053]
